Pathway: Tryptophan metabolism - Devosia neptuniae
KEGG pathway dnp00380
Organism: Devosia neptuniae (Prokaryotes > Bacteria > Alphaproteobacteria > Devosia)
The steps and any description are KEGG's general ones. This genome's genes are matched to them by orthology.
Class: Metabolism > Amino acid metabolism

[Reactions]
- 3-Hydroxyanthranilate => Cinnavalininate. 2 3-Hydroxyanthranilate + 4 Oxygen <=> Cinnavalininate + 2 Superoxide + 2 Hydrogen peroxide + 2 H+ (R02670, EC 1.11.1.6). Catalysed by catalase: N8A98_15925.
- Indole-3-acetaldehyde => Indole-3-acetate. Indole-3-acetaldehyde + NAD+ + H2O <=> Indole-3-acetate + NADH + H+ (R02678, EC 1.2.1.3). Catalysed by aldehyde dehydrogenase (NAD+): N8A98_06195.
- (Indol-3-yl)acetamide => Indole-3-acetate. (Indol-3-yl)acetamide + H2O <=> Indole-3-acetate + Ammonia (R03096, EC 3.5.1.4). Catalysed by amidase: N8A98_17990.
- 2-Oxoadipate => Glutaryl-CoA. 2-Oxoadipate + CoA + NAD+ <=> Glutaryl-CoA + CO2 + NADH + H+ (R01933, EC 1.2.1.-). Catalysed by dihydrolipoyl dehydrogenase: lpdA (N8A98_13760), lpdA (N8A98_19215); 2-oxoglutarate dehydrogenase E2 component (dihydrolipoamide succinyltransferase): odhB (N8A98_13745).
- Crotonoyl-CoA => (S)-3-Hydroxybutanoyl-CoA. (S)-3-Hydroxybutanoyl-CoA <=> Crotonoyl-CoA + H2O (R03026, EC 4.2.1.17). Catalysed by 3-hydroxyacyl-CoA dehydrogenase / enoyl-CoA hydratase / 3-hydroxybutyryl-CoA epimerase: N8A98_11745.
- (S)-3-Hydroxybutanoyl-CoA => Acetoacetyl-CoA. (S)-3-Hydroxybutanoyl-CoA + NAD+ <=> Acetoacetyl-CoA + NADH + H+ (R01975, EC 1.1.1.35). Catalysed by 3-hydroxyacyl-CoA dehydrogenase / enoyl-CoA hydratase / 3-hydroxybutyryl-CoA epimerase: N8A98_11745.
- Acetoacetyl-CoA => Acetyl-CoA. 2 Acetyl-CoA <=> CoA + Acetoacetyl-CoA (R00238, EC 2.3.1.9). Catalysed by acetyl-CoA C-acetyltransferase: N8A98_11750.
- 5-Hydroxyindoleacetaldehyde => 5-Hydroxyindoleacetate. 5-Hydroxyindoleacetaldehyde + NAD+ + H2O <=> 5-Hydroxyindoleacetate + H+ + NADH (R04903, EC 1.2.1.3). Catalysed by aldehyde dehydrogenase (NAD+): N8A98_06195.
